Amino sugar and nucleotide sugar metabolism - Hoeflea sp. IMCC20628
KEGG pathway hoe00520
Organism: Hoeflea sp. IMCC20628 (Prokaryotes > Bacteria > Alphaproteobacteria > Hoeflea)
Projected from a reference pathway through KEGG orthologs, so not all of it need apply to this organism.
Class: Metabolism > Glycan biosynthesis and metabolism

## UDP-MurNAc biosynthesis, Fru-6P => UDP-MurNAc (module M00995, complete in this genome)
(1) D-Fructose 6-phosphate => D-Glucosamine 6-phosphate. L-Glutamine + D-Fructose 6-phosphate <=> L-Glutamate + D-Glucosamine 6-phosphate (R00768, EC 2.6.1.16). Catalysed by glutamine---fructose-6-phosphate transaminase (isomerizing): IMCC20628_01969, IMCC20628_03985.
(2) D-Glucosamine 6-phosphate <=> alpha-D-Glucosamine 1-phosphate. alpha-D-Glucosamine 1-phosphate <=> D-Glucosamine 6-phosphate (R02060, EC 5.4.2.10). Catalysed by phosphoglucosamine mutase: IMCC20628_00451.
(3) alpha-D-Glucosamine 1-phosphate => N-Acetyl-alpha-D-glucosamine 1-phosphate. Acetyl-CoA + alpha-D-Glucosamine 1-phosphate <=> CoA + N-Acetyl-alpha-D-glucosamine 1-phosphate (R05332, EC 2.3.1.157). Catalysed by bifunctional UDP-N-acetylglucosamine pyrophosphorylase / glucosamine-1-phosphate N-acetyltransferase: IMCC20628_01968.
(4) N-Acetyl-alpha-D-glucosamine 1-phosphate => UDP-N-acetyl-alpha-D-glucosamine. UTP + N-Acetyl-alpha-D-glucosamine 1-phosphate <=> Diphosphate + UDP-N-acetyl-alpha-D-glucosamine (R00416, EC 2.7.7.23). Catalysed by bifunctional UDP-N-acetylglucosamine pyrophosphorylase / glucosamine-1-phosphate N-acetyltransferase: IMCC20628_01968.
(5) UDP-N-acetyl-alpha-D-glucosamine => UDP-N-acetyl-3-(1-carboxyvinyl)-D-glucosamine. Phosphoenolpyruvate + UDP-N-acetyl-alpha-D-glucosamine <=> UDP-N-acetyl-3-(1-carboxyvinyl)-D-glucosamine + Orthophosphate (R00660, EC 2.5.1.7). Catalysed by UDP-N-acetylglucosamine 1-carboxyvinyltransferase: IMCC20628_03568.
(6) UDP-N-acetyl-3-(1-carboxyvinyl)-D-glucosamine => UDP-N-acetylmuramate. UDP-N-acetylmuramate + NAD+ <=> UDP-N-acetyl-3-(1-carboxyvinyl)-D-glucosamine + NADH + H+ (R03191, EC 1.3.1.98). Catalysed by UDP-N-acetylmuramate dehydrogenase: IMCC20628_00875. Alternatively: UDP-N-acetylmuramate + NADP+ <=> UDP-N-acetyl-3-(1-carboxyvinyl)-D-glucosamine + NADPH + H+ (R03192, EC 1.3.1.98). Catalysed by UDP-N-acetylmuramate dehydrogenase: IMCC20628_00875.

## UDP-Glc biosynthesis, Glc => UDP-Glc (module M00549, complete in this genome)
(1) alpha-D-Glucose => alpha-D-Glucose 6-phosphate. ATP + alpha-D-Glucose <=> ADP + alpha-D-Glucose 6-phosphate (R01786, EC 2.7.1.2). Catalysed by glucokinase: IMCC20628_03938.
(2) alpha-D-Glucose 6-phosphate <=> D-Glucose 1-phosphate. D-Glucose 1-phosphate <=> alpha-D-Glucose 6-phosphate (R00959, EC 5.4.2.2). Catalysed by phosphoglucomutase: IMCC20628_00342.
(3) D-Glucose 1-phosphate <=> UDP-glucose. UTP + D-Glucose 1-phosphate <=> Diphosphate + UDP-glucose (R00289, EC 2.7.7.9). Catalysed by UTP--glucose-1-phosphate uridylyltransferase: IMCC20628_00370.

## UDP-MurNAc biosynthesis, anhMurNAc => UDP-MurNAc (module M00996, partly present)
(1) 1,6-Anhydro-N-acetyl-beta-muramate => N-Acetylmuramic acid 6-phosphate. ATP + 1,6-Anhydro-N-acetyl-beta-muramate + H2O <=> ADP + N-Acetylmuramic acid 6-phosphate (R12755, EC 2.7.1.170). Catalysed by anhydro-N-acetylmuramic acid kinase: IMCC20628_01634.
(2) N-Acetylmuramic acid 6-phosphate => N-Acetylmuramate. Reaction R11785. No gene is listed for this step.
(3) N-Acetylmuramate => N-Acetylmuramic acid alpha-1-phosphate. N-Acetylmuramate + ATP <=> N-Acetylmuramic acid alpha-1-phosphate + ADP (R11024, EC 2.7.1.221). Catalysed by N-acetylmuramate 1-kinase: IMCC20628_04192.
(4) N-Acetylmuramic acid alpha-1-phosphate => UDP-N-acetylmuramate. N-Acetylmuramic acid alpha-1-phosphate + UTP <=> UDP-N-acetylmuramate + Diphosphate (R11025, EC 2.7.7.99). Catalysed by N-acetyl-alpha-D-muramate 1-phosphate uridylyltransferase: IMCC20628_04191.

## Further reactions
* UDP-glucose => UDP-glucuronate. UDP-glucose + H2O + 2 NAD+ <=> UDP-glucuronate + 2 NADH + 2 H+ (R00286, EC 1.1.1.22). Catalysed by UDPglucose 6-dehydrogenase: IMCC20628_04715.
* D-Mannose 6-phosphate <=> D-Mannose 1-phosphate (R01818, EC 5.4.2.8). Catalysed by phosphomannomutase: IMCC20628_04037.
* UDP-glucose <=> UDP-alpha-D-galactose (R00291, EC 5.1.3.2). Catalysed by UDP-glucose 4-epimerase: IMCC20628_01295, IMCC20628_03607.
* D-Glucosamine 6-phosphate => D-Fructose 6-phosphate. D-Glucosamine 6-phosphate + H2O <=> D-Fructose 6-phosphate + Ammonia (R00765, EC 3.5.99.6). Catalysed by glucosamine-6-phosphate deaminase: IMCC20628_00972.
* N-Acetyl-D-glucosamine 6-phosphate => D-Glucosamine 6-phosphate. N-Acetyl-D-glucosamine 6-phosphate + H2O <=> D-Glucosamine 6-phosphate + Acetate (R02059, EC 3.5.1.25). Catalysed by N-acetylglucosamine-6-phosphate deacetylase: IMCC20628_03984.
* N-Acetyl-D-glucosamine => N-Acetyl-alpha-D-glucosamine 1-phosphate. N-Acetyl-D-glucosamine + ATP <=> N-Acetyl-alpha-D-glucosamine 1-phosphate + ADP (R08968, EC 2.7.1.162, 2.7.1.-). Catalysed by N-acetylmuramate 1-kinase: IMCC20628_04192.
* Chitobiose => N-Acetyl-D-glucosamine. Chitobiose + H2O <=> 2 N-Acetyl-D-glucosamine (R00022, EC 3.2.1.52). Catalysed by beta-N-acetylhexosaminidase: IMCC20628_01766.
* alpha-D-Glucose 6-phosphate <=> beta-D-Fructose 6-phosphate (R02740, EC 5.3.1.9). Catalysed by glucose-6-phosphate isomerase: IMCC20628_03664.
* alpha-D-Glucose 6-phosphate <=> D-Fructose 6-phosphate (R13199, EC 5.3.1.9). Catalysed by glucose-6-phosphate isomerase: IMCC20628_03664.
* D-Glucose 1-phosphate <=> ADP-glucose. ATP + D-Glucose 1-phosphate <=> Diphosphate + ADP-glucose (R00948, EC 2.7.7.27). Catalysed by glucose-1-phosphate adenylyltransferase: IMCC20628_00344.
* D-Glucose 1-phosphate <=> CDP-glucose. CTP + D-Glucose 1-phosphate <=> Diphosphate + CDP-glucose (R00956, EC 2.7.7.33). Catalysed by glucose-1-phosphate cytidylyltransferase: IMCC20628_03674.
* D-Glucose 1-phosphate => dTDP-glucose. dTTP + D-Glucose 1-phosphate <=> Diphosphate + dTDP-glucose (R02328, EC 2.7.7.24). Catalysed by glucose-1-phosphate thymidylyltransferase: IMCC20628_04717.
* UDP-glucose => UDP-6-sulfoquinovose. UDP-glucose + Sulfite <=> UDP-6-sulfoquinovose + H2O (R05775, EC 3.13.1.1). Catalysed by UDP-sulfoquinovose synthase: IMCC20628_00440.
* 1,4-beta-D-Xylan => D-Xylose. D-Xylose + 1,4-beta-D-Xylan <=> 1,4-beta-D-Xylan + H2O (R01433, EC 3.2.1.37). Catalysed by xylan 1,4-beta-xylosidase: IMCC20628_04108.
* D-Mannose => D-Mannose 6-phosphate. Protein N(pi)-phospho-L-histidine + D-Mannose <=> Protein histidine + D-Mannose 6-phosphate (R02630, EC 2.7.1.191). Catalysed by mannose PTS system EIIA component: IMCC20628_04196.
* D-Fructose => D-Fructose 6-phosphate. ATP + D-Fructose <=> ADP + D-Fructose 6-phosphate (R00760, EC 2.7.1.4). Catalysed by fructokinase: IMCC20628_03665.

## Compounds on the reference map, across all species
UDP-glucose; D-Glucose; UDP-N-acetyl-alpha-D-glucosamine; UDP-alpha-D-galactose; D-Fructose 6-phosphate; D-Fructose; GDP-mannose; D-Glucose 1-phosphate; N-Acetyl-D-glucosamine; D-Mannose; UDP-glucuronate; D-Xylose; UDP-D-xylose; D-Glucuronate; UDP-N-acetyl-D-galactosamine; D-Arabinose; L-Arabinose; alpha-D-Glucose; D-Mannose 6-phosphate; GDP-L-fucose; D-Glucosamine; D-Galacturonate; D-Glucosamine 6-phosphate; N-Acetyl-D-glucosamine 6-phosphate; GDP-glucose; alpha-D-Galactose 1-phosphate; Chitin; ADP-glucose; CDP-glucose; UDP-D-galacturonate; D-Mannose 1-phosphate; N-Acetyl-D-mannosamine; alpha-D-Glucose 6-phosphate; Pectin; Chitosan; dTDP-glucose; UDP-L-arabinose; GDP-D-mannuronate; alpha-D-Galactose; L-Fucose; UDP-N-acetylmuramate; N-Acetyl-D-galactosamine; UDP-N-acetyl-D-mannosamine; UDP-apiose; Chitobiose; D-Galactosamine; GDP-L-galactose; 1,4-beta-D-Xylan; Arabinan; N-Acetylmuramate; L-Fucose 1-phosphate; UDP-alpha-D-galactofuranose; alpha-D-Xylose 1-phosphate; beta-L-Arabinose 1-phosphate; 1-Phospho-alpha-D-galacturonate; N-Acetyl-D-mannosamine 6-phosphate; N-Acetyl-alpha-D-glucosamine 1-phosphate; UDP-N-acetyl-3-(1-carboxyvinyl)-D-glucosamine; D-Glucuronate 1-phosphate; D-Glucosaminide; alpha-D-Glucosamine 1-phosphate; N-Acetyl-D-galactosamine 6-phosphate; D-Galactosamine 6-phosphate; UDP-6-sulfoquinovose; GDP-L-gulose; alpha-D-Arabinopyranose 1-phosphate; N-Acetylmuramic acid 6-phosphate; GDP-D-arabinopyranose; N-Acetyl-alpha-D-galactosamine 1-phosphate; UDP-L-arabinofuranose; 1,6-Anhydro-N-acetyl-beta-muramate; N-Acetylmuramic acid alpha-1-phosphate; alpha-D-Galactosamine 1-phosphate

## Modules complete in this genome
* UDP-Glc biosynthesis, Glc => UDP-Glc (M00549)
* UDP-GlcNAc biosynthesis, prokaryotes, Fru-6P => UDP-GlcNAc (M00909)
* UDP-MurNAc biosynthesis, Fru-6P => UDP-MurNAc (M00995)

## Related pathways
* Glycolysis / Gluconeogenesis; Pentose and glucuronate interconversions; Fructose and mannose metabolism; Galactose metabolism; Ascorbate and aldarate metabolism; Starch and sucrose metabolism; Streptomycin biosynthesis; Polyketide sugar unit biosynthesis; Acarbose and validamycin biosynthesis; Lipopolysaccharide biosynthesis; Biosynthesis of various nucleotide sugars; Peptidoglycan biosynthesis
